Organism: Lactobacillus kimbladii. Proteins placed by automatic annotation (unreviewed entries).

Member: D-alanine--D-alanine ligase (EC 6.3.2.4). Genes: ddl (JF75_02100, A0A0F4LNH9)
  2 D-alanine + ATP = D-alanyl-D-alanine + ADP + phosphate + H(+) [RHEA:11224]
Member: UDP-N-acetylmuramate dehydrogenase (EC 1.3.1.98). Genes: murB (JF75_07260, A0A0F4LJV8)
  UDP-N-acetyl-alpha-D-muramate + NADP(+) = UDP-N-acetyl-3-O-(1-carboxyvinyl)-alpha-D-glucosamine + NADPH + H(+) [RHEA:12248]
Member: glutamate racemase (EC 5.1.1.3). Genes: murI (JF75_04750, A0A0F4LKS1)
  L-glutamate = D-glutamate [RHEA:12813]
Member: UDP-N-acetylmuramoyl-L-alanine--D-glutamate ligase (EC 6.3.2.9). Genes: murD (JF75_08600, A0A0F4LLW0)
  UDP-N-acetyl-alpha-D-muramoyl-L-alanine + D-glutamate + ATP = UDP-N-acetyl-alpha-D-muramoyl-L-alanyl-D-glutamate + ADP + phosphate + H(+) [RHEA:16429]
Member: UDP-N-acetylglucosamine 1-carboxyvinyltransferase (EC 2.5.1.7). Genes: murA (JF75_15170, A0A0F4LG64)
  phosphoenolpyruvate + UDP-N-acetyl-alpha-D-glucosamine = UDP-N-acetyl-3-O-(1-carboxyvinyl)-alpha-D-glucosamine + phosphate [RHEA:18681]
Member: phospho-N-acetylmuramoyl-pentapeptide-transferase (EC 2.7.8.13). Genes: mraY (JF75_08590, A0A0F4LIZ0)
  UDP-N-acetyl-alpha-D-muramoyl-L-alanyl-gamma-D-glutamyl-L-lysyl-D-alanyl-D-alanine + di-trans,octa-cis-undecaprenyl phosphate = Mur2Ac(oyl-L-Ala-gamma-D-Glu-L-Lys-D-Ala-D-Ala)-di-trans,octa-cis-undecaprenyl diphosphate + UMP [RHEA:21920]
Member: undecaprenyldiphospho-muramoylpentapeptide beta-N-acetylglucosaminyltransferase (EC 2.4.1.227). Genes: murG (JF75_08610, A0A0F4LI57)
  Mur2Ac(oyl-L-Ala-gamma-D-Glu-L-Lys-D-Ala-D-Ala)-di-trans,octa-cis-undecaprenyl diphosphate + UDP-N-acetyl-alpha-D-glucosamine = beta-D-GlcNAc-(1->4)-Mur2Ac(oyl-L-Ala-gamma-D-Glu-L-Lys-D-Ala-D-Ala)-di-trans,octa-cis-undecaprenyl diphosphate + UDP + H(+) [RHEA:23192]
Member: UDP-N-acetylmuramate--L-alanine ligase (EC 6.3.2.8). Genes: murC (JF75_12560, A0A0F4LHJ3)
  UDP-N-acetyl-alpha-D-muramate + L-alanine + ATP = UDP-N-acetyl-alpha-D-muramoyl-L-alanine + ADP + phosphate + H(+) [RHEA:23372]
Member: UDP-N-acetylmuramoyl-tripeptide--D-alanyl-D-alanine ligase (EC 6.3.2.10). Genes: murF (JF75_14650, A0A0F4LI72)
  D-alanyl-D-alanine + UDP-N-acetyl-alpha-D-muramoyl-L-alanyl-gamma-D-glutamyl-meso-2,6-diaminopimelate + ATP = UDP-N-acetyl-alpha-D-muramoyl-L-alanyl-gamma-D-glutamyl-meso-2,6-diaminopimeloyl-D-alanyl-D-alanine + ADP + phosphate + H(+) [RHEA:28374]
  UDP-N-acetyl-alpha-D-muramoyl-L-alanyl-gamma-D-glutamyl-L-lysine + D-alanyl-D-alanine + ATP = UDP-N-acetyl-alpha-D-muramoyl-L-alanyl-gamma-D-glutamyl-L-lysyl-D-alanyl-D-alanine + ADP + phosphate + H(+) [RHEA:16085]
Member: lipid II isoglutaminyl synthase (glutamine-hydrolyzing) (EC 6.3.5.13); glutaminase (EC 3.5.1.2). Genes: gatD (JF75_18210, A0A0F4L865)
  beta-D-GlcNAc-(1->4)-Mur2Ac(oyl-L-Ala-gamma-D-Glu-L-Lys-D-Ala-D-Ala)-di-trans,octa-cis-undecaprenyl diphosphate + L-glutamine + ATP + H2O = beta-D-GlcNAc-(1->4)-Mur2Ac(oyl-L-Ala-D-isoglutaminyl-L-Lys-D-Ala-D-Ala)-di-trans,octa-cis-undecaprenyl diphosphate + L-glutamate + ADP + phosphate + H(+) [RHEA:57928]
  L-glutamine + H2O = L-glutamate + NH4(+) [RHEA:15889]
Member: lipid II isoglutaminyl synthase (glutamine-hydrolyzing) (EC 6.3.5.13). Genes: murT (JF75_08080, A0A0F4LJD4)
  beta-D-GlcNAc-(1->4)-Mur2Ac(oyl-L-Ala-gamma-D-Glu-L-Lys-D-Ala-D-Ala)-di-trans,octa-cis-undecaprenyl diphosphate + L-glutamine + ATP + H2O = beta-D-GlcNAc-(1->4)-Mur2Ac(oyl-L-Ala-D-isoglutaminyl-L-Lys-D-Ala-D-Ala)-di-trans,octa-cis-undecaprenyl diphosphate + L-glutamate + ADP + phosphate + H(+) [RHEA:57928]
  beta-D-GlcNAc-(1->4)-Mur2Ac(oyl-L-Ala-gamma-D-O-P-Glu-L-Lys-D-Ala-D-Ala)-di-trans,octa-cis-undecaprenyl diphosphate + NH4(+) = beta-D-GlcNAc-(1->4)-Mur2Ac(oyl-L-Ala-D-isoglutaminyl-L-Lys-D-Ala-D-Ala)-di-trans,octa-cis-undecaprenyl diphosphate + phosphate + H(+) [RHEA:57932]
  beta-D-GlcNAc-(1->4)-Mur2Ac(oyl-L-Ala-gamma-D-Glu-L-Lys-D-Ala-D-Ala)-di-trans,octa-cis-undecaprenyl diphosphate + ATP = beta-D-GlcNAc-(1->4)-Mur2Ac(oyl-L-Ala-gamma-D-O-P-Glu-L-Lys-D-Ala-D-Ala)-di-trans,octa-cis-undecaprenyl diphosphate + ADP [RHEA:59488]
Other members. Genes: JF75_13480 (A0A0F4LH77), JF75_12850 (A0A0F4LIC3), murE (JF75_03090, A0A0F4LL44), JF75_02190 (A0A0F4LLZ4)

Pathway: peptidoglycan biosynthesis (cell wall biogenesis) in Lactobacillus kimbladii.
